Type V secretion system in Brevibacillus brevis NBRC 100599

Genome GCF_000010165.1 (Bacilli); 1 of 4 orthologous groups present.

- Hia, Type Vc autotransporter adhesin, Ata/Hia family (COG5295): BBR47_RS01860 (WP_012684061.1, 1003 aa)
Not found in this genome: FhaC (COG2831), TamB (COG2911), EstA (COG5571)
